Two-component system - Marinagarivorans cellulosilyticus
KEGG pathway marq02020
Organism: Marinagarivorans cellulosilyticus (Prokaryotes > Bacteria > other Gammaproteobacteria > Marinagarivorans)
The steps and any description are KEGG's general ones. This genome's genes are matched to them by orthology.
Only part of this genome's gene assignments is listed here.
Class: Environmental Information Processing > Signal transduction

[Interactions and regulation (reference wiring, genes placed by orthology)]
- Orthophosphate is linked to MARGE09_P2364 [phoR] (relation type not given).
- MARGE09_P2364 [phoR] activates MARGE09_P2365 [phoB] by phosphorylation.
- Magnesium cation is linked to MARGE09_P1140 [phoQ] (relation type not given).
- MARGE09_P1140 [phoQ] activates MARGE09_P1139 [phoP] by phosphorylation.
- Polymyxin B is linked to MARGE09_P1140 [phoQ] (relation type not given).
- MARGE09_P0707 [cpxR] induces expression of MARGE09_P2234 [degP].
- MARGE09_P2694 [barA] activates MARGE09_P1387 [uvrY] by phosphorylation.
- Copper is linked to MARGE09_P2899 [cusS] (relation type not given).
- MARGE09_P2899 [cusS] activates MARGE09_P2898 [cusR] by phosphorylation.
- MARGE09_P0149 [baeS]/MARGE09_P1350 [baeS] activates MARGE09_P1349 [baeR]/MARGE09_P2943 [baeR] by phosphorylation.
- MARGE09_P1810 [desK] activates MARGE09_P1811 [desR] by phosphorylation.
- Nitrogen is linked to MARGE09_P1408 [glnL] (relation type not given).
- MARGE09_P1408 [glnL] activates MARGE09_P1407 [glnG] by phosphorylation.
- MARGE09_P1407 [glnG] induces expression of MARGE09_P0258 [glnA]/MARGE09_P2421 [glnA].
- MARGE09_P1824 [pilS] activates MARGE09_P1823 [pilR] by phosphorylation.
- MARGE09_P2218 [chpA] activates MARGE09_P2213 [pilG] and MARGE09_P2214 [pilH]/MARGE09_P2589 [pilH] by phosphorylation.
- The complex of MARGE09_P2472 [cheA] group (MARGE09_P2472 [cheA], MARGE09_P2660 [cheA], MARGE09_P3090 [cheA], MARGE09_P3243 [cheA], MARGE09_P3377 [cheA]) + MARGE09_P2704 [mcp]/MARGE09_P3757 [mcp] activates MARGE09_P2471 [cheY] group (MARGE09_P2471 [cheY], MARGE09_P2661 [cheY], MARGE09_P2768 [cheY], MARGE09_P3379 [cheY], MARGE09_P3475 [cheY], MARGE09_P3622 [cheY]), MARGE09_P2477 [cheB]/MARGE09_P3376 [cheB] and MARGE09_P3457 [cheV] by phosphorylation.
- MARGE09_P2477 [cheB]/MARGE09_P3376 [cheB] inhibits MARGE09_P2704 [mcp]/MARGE09_P3757 [mcp] by demethylation.
- MARGE09_P2475 [cheR]/MARGE09_P3456 [cheR] activates MARGE09_P2704 [mcp]/MARGE09_P3757 [mcp] by methylation.
- MARGE09_P2218 [chpA] activates MARGE09_P2219 [chpB] by phosphorylation.
- MARGE09_P2997 [algZ] activates MARGE09_P2996 [algR] by phosphorylation.
- MARGE09_P2517 [flrB] activates MARGE09_P2518 [flrC] by phosphorylation.
- MARGE09_P0092 [sagS] activates MARGE09_P3155 [hptB] by phosphorylation.
- MARGE09_P3155 [hptB] activates MARGE09_P2706 [hsbR]/MARGE09_P3156 [hsbR] by phosphorylation.
- MARGE09_P2034 [two-component system, sensor histidine kinase] activates MARGE09_P3155 [hptB] by phosphorylation.

[Genes]
- MARGE09_P2243: cytochrome c oxidase cbb3-type subunit I [K00404; EC 7.1.1.9]
- MARGE09_P2244: cytochrome c oxidase cbb3-type subunit II [K00405]
- MARGE09_P1795: ubiquinol-cytochrome c reductase iron-sulfur subunit [K00411; EC 7.1.1.8]
- MARGE09_P1457: cytochrome bd ubiquinol oxidase subunit I [K00425; EC 7.1.1.7]
- MARGE09_P1456: cytochrome bd ubiquinol oxidase subunit II [K00426; EC 7.1.1.7]
- MARGE09_P2475: chemotaxis protein methyltransferase CheR [K00575; EC 2.1.1.80]
- MARGE09_P3456: chemotaxis protein methyltransferase CheR [K00575; EC 2.1.1.80]
- MARGE09_P0661: acetyl-CoA C-acetyltransferase [K00626; EC 2.3.1.9]
- MARGE09_P0961: acetyl-CoA C-acetyltransferase [K00626; EC 2.3.1.9]
- MARGE09_P1722: [protein-PII] uridylyltransferase [K00990; EC 2.7.7.59]
- MARGE09_P0308: endoglucanase [K01179; EC 3.2.1.4]
- MARGE09_P0459: endoglucanase [K01179; EC 3.2.1.4]
- MARGE09_P1526: endoglucanase [K01179; EC 3.2.1.4]
- MARGE09_P1541: endoglucanase [K01179; EC 3.2.1.4]
- MARGE09_P1649: endoglucanase [K01179; EC 3.2.1.4]
- MARGE09_P2097: endoglucanase [K01179; EC 3.2.1.4]
- MARGE09_P3256: endoglucanase [K01179; EC 3.2.1.4]
- MARGE09_P3697: endoglucanase [K01179; EC 3.2.1.4]
- MARGE09_P3981: endoglucanase [K01179; EC 3.2.1.4]
- MARGE09_P4014: endoglucanase [K01179; EC 3.2.1.4]
- MARGE09_P0258: glutamine synthetase [K01915; EC 6.3.1.2]
- MARGE09_P2421: glutamine synthetase [K01915; EC 6.3.1.2]
- MARGE09_P3496: flagellin [K02406]
- MARGE09_P2213: twitching motility two-component system response regulator PilG [K02657]
- MARGE09_P2214: twitching motility two-component system response regulator PilH [K02658]
- MARGE09_P2589: twitching motility two-component system response regulator PilH [K02658]
- MARGE09_P1823: two-component system, NtrC family, response regulator PilR [K02667]
- MARGE09_P1824: two-component system, NtrC family, sensor histidine kinase PilS [K02668; EC 2.7.13.3]
- MARGE09_P2704: methyl-accepting chemotaxis protein [K03406]
- MARGE09_P3757: methyl-accepting chemotaxis protein [K03406]
- MARGE09_P2472: two-component system, chemotaxis family, sensor kinase CheA [K03407; EC 2.7.13.3]
- MARGE09_P2660: two-component system, chemotaxis family, sensor kinase CheA [K03407; EC 2.7.13.3]
- MARGE09_P3090: two-component system, chemotaxis family, sensor kinase CheA [K03407; EC 2.7.13.3]
- MARGE09_P3243: two-component system, chemotaxis family, sensor kinase CheA [K03407; EC 2.7.13.3]
- MARGE09_P3377: two-component system, chemotaxis family, sensor kinase CheA [K03407; EC 2.7.13.3]
- MARGE09_P2477: two-component system, chemotaxis family, protein-glutamate methylesterase\/glutaminase [K03412; EC 3.1.1.61, 3.5.1.44]
- MARGE09_P3376: two-component system, chemotaxis family, protein-glutamate methylesterase\/glutaminase [K03412; EC 3.1.1.61, 3.5.1.44]
- MARGE09_P2471: two-component system, chemotaxis family, chemotaxis protein CheY [K03413]
- MARGE09_P2661: two-component system, chemotaxis family, chemotaxis protein CheY [K03413]
- MARGE09_P2768: two-component system, chemotaxis family, chemotaxis protein CheY [K03413]
- MARGE09_P3379: two-component system, chemotaxis family, chemotaxis protein CheY [K03413]
- MARGE09_P3475: two-component system, chemotaxis family, chemotaxis protein CheY [K03413]
- MARGE09_P3622: two-component system, chemotaxis family, chemotaxis protein CheY [K03413]
- MARGE09_P3457: two-component system, chemotaxis family, chemotaxis protein CheV [K03415]
- MARGE09_P2234: serine protease DegQ [K04771; EC 3.4.21.107]
- MARGE09_P2218: type IV pili sensor histidine kinase and response regulator \/ chemosensory pili system protein ChpA (sensor histidine kinase\/response regulator) [K06596]
- MARGE09_P2219: chemosensory pili system protein ChpB [K06597]
- MARGE09_P0559: transmembrane sensor [K07165]
- MARGE09_P2364: two-component system, OmpR family, phosphate regulon sensor histidine kinase PhoR [K07636; EC 2.7.13.3]
- MARGE09_P1140: two-component system, OmpR family, sensor histidine kinase PhoQ [K07637; EC 2.7.13.3]
- MARGE09_P3873: hypothetical protein [K07639; EC 2.7.13.3]
- MARGE09_P0149: two-component system, OmpR family, sensor histidine kinase BaeS [K07642; EC 2.7.13.3]
- MARGE09_P1350: two-component system, OmpR family, sensor histidine kinase BaeS [K07642; EC 2.7.13.3]
- MARGE09_P2899: two-component system, OmpR family, heavy metal sensor histidine kinase CusS [K07644; EC 2.7.13.3]
- MARGE09_P2365: two-component system, OmpR family, phosphate regulon response regulator PhoB [K07657]
- MARGE09_P1139: two-component system, OmpR family, response regulator PhoP [K07660]
- MARGE09_P0707: two-component system, OmpR family, response regulator [K07662]
- MARGE09_P1349: two-component system, OmpR family, response regulator BaeR [K07664]
- MARGE09_P2943: two-component system, OmpR family, response regulator BaeR [K07664]
- MARGE09_P2898: two-component system, OmpR family, copper resistance phosphate regulon response regulator CusR [K07665]
- MARGE09_P2694: two-component system, NarL family, sensor histidine kinase BarA [K07678; EC 2.7.13.3]
- MARGE09_P1387: two-component system, NarL family, invasion response regulator UvrY [K07689]
- MARGE09_P1811: two-component system, NarL family, response regulator DesR [K07693]
- MARGE09_P1408: two-component system, NtrC family, nitrogen regulation sensor histidine kinase GlnL [K07708; EC 2.7.13.3]
- MARGE09_P1407: two-component system, NtrC family, nitrogen regulation response regulator GlnG [K07712]
- MARGE09_P1810: two-component system, NarL family, sensor histidine kinase DesK [K07778; EC 2.7.13.3]
- MARGE09_P2997: two-component system, LytTR family, sensor histidine kinase AlgZ [K08082; EC 2.7.13.3]
- MARGE09_P2996: two-component system, LytTR family, response regulator AlgR [K08083]
- MARGE09_P2155: sodium transport system ATP-binding protein [K09697; EC 7.2.2.4]
- MARGE09_P2517: two-component system, sensor histidine kinase FlrB [K10942; EC 2.7.13.3]
- MARGE09_P2518: two-component system, response regulator FlrC [K10943]
- MARGE09_P0448: two-component system, NarL family, sensor histidine kinase BarA [K11443]
- MARGE09_P2947: hypothetical protein [K11688]
- MARGE09_P2949: hypothetical protein [K11690]
- MARGE09_P1216: tyrosine-protein kinase Etk/Wzc [K16692; EC 2.7.10.3]
- MARGE09_P1668: cellulose 1,4-beta-cellobiosidase [K19668; EC 3.2.1.91]
- MARGE09_P3218: cellulose 1,4-beta-cellobiosidase [K19668; EC 3.2.1.91]
- MARGE09_P3718: putative cellulose 1,4-beta-cellobiosidase [K19668; EC 3.2.1.91]
- MARGE09_P0092: two-component system, sensor histidine kinase SagS [K20973; EC 2.7.13.3]
- MARGE09_P2034: hypothetical protein [K20975; EC 2.7.13.3]
- MARGE09_P3155: histidine phosphotransfer protein HptB [K20976]
- MARGE09_P2706: two-component system, HptB-dependent secretion and biofilm response regulator [K20977]
- MARGE09_P3156: two-component system, HptB-dependent secretion and biofilm response regulator [K20977]
- MARGE09_P1215: protein-tyrosine phosphatase [K25307; EC 3.1.3.48]
- MARGE09_P3748: protein-tyrosine phosphatase [K25307; EC 3.1.3.48]
